Butanoate metabolism in Aminipila butyrica

Class: Lipid metabolism. Proteins placed by automatic annotation (unreviewed entries).

Other members. Genes: Ami103574_00890 (A0A858BQ19), Ami103574_02145 (A0A858BTT6), Ami103574_09550 (A0A858BXD3)
